Organism: Musa acuminata
Source: MapMan bin assignment (PLAZA 5.0)

Genes assigned to this bin (1):
- Ma04_g14770

MapMan bin: Photosynthesis > photophosphorylation > chlororespiration > NADH dehydrogenase-like (NDH) complex > assembly and maintenance > assembly factor (NDF5)
Identifier: 1.1.8.1.6.7
Parent bin: Photosynthesis > photophosphorylation > chlororespiration > NADH dehydrogenase-like (NDH) complex > assembly and maintenance
